EMBL GEMs Sphingobium baderi DE 13: genome-scale metabolic model of Sphingobium baderi DE 13
Built automatically with CarveMe from the RefSeq genome (Machado et al. 2018, PMID 30192979).

The model has 1647 reactions, 1183 metabolites and 697 genes. Metabolites by compartment: cytosol 833, periplasm 205, extracellular space 145.
The model file names no subsystems; reactions are grouped by the subsystem or pathway that their identifiers have in BiGG, VMH, KEGG or MetaCyc, so a group may be only a fragment of its pathway.

Subsystems (reactions, genes):
- Glycerophospholipid metabolism: 179, 20
- Exchange and demand reactions: 148, 0
- Cofactor and Prosthetic Group Biosynthesis: 130, 95
- Transport, Inner Membrane: 120, 34
- Cell Envelope Biosynthesis: 108, 38
- Nucleotide Salvage Pathway: 76, 40
- Alternate Carbon Metabolism: 73, 57
- Transport, Outer Membrane Porin: 71, 4
- Membrane Lipid Metabolism: 56, 30
- Transport: 42, 27
- Inorganic Ion Transport and Metabolism: 35, 32
- Transport, extracellular: 32, 14
- Arginine and proline metabolism: 30, 27
- Murein Recycling: 28, 17
- Transport, Outer Membrane: 26, 11
- PHAs Metabolism: 24, 2
- Oxidative Phosphorylation: 23, 36
- Purine and Pyrimidine Biosynthesis: 22, 21
- Tyrosine, Tryptophan, and Phenylalanine Metabolism: 20, 19
- Valine, leucine, and isoleucine metabolism: 18, 16
- Glycolysis / Gluconeogenesis: 18, 21
- Reactions with no subsystem: 18, 11
- Lysine metabolism: 16, 6
- Histidine metabolism: 16, 18
- Methionine Metabolism: 15, 14
- Threonine and Lysine Metabolism: 13, 19
- Cysteine Metabolism: 12, 25
- Pentose phosphate pathway: 12, 10
- Murein Biosynthesis: 12, 8
- Pyruvate metabolism: 10, 16
- Citric Acid Cycle: 10, 10
- Nitrogen metabolism: 10, 9
- Folate Metabolism: 10, 8
- Aromatic Compound degradation: 9, 4
- Aromatic Compounds Degradation, B Ketoadipate pathway: 8, 7
- Carbohydrates and related molecules: 8, 3
- Glycine and Serine Metabolism: 8, 8
- Anaplerotic Reactions: 7, 11
- Vitamins and Cofactor Biosynthesis: 6, 4
- Alanine and Aspartate Metabolism: 6, 8
- Amino acids and related molecules: 6, 4
- Tyrosine metabolism: 5, 4
- 4 hydroxyphenylacetate catabolism: 5, 1
- Lipids: 5, 4
- Butanoate metabolism: 5, 4
- Methylglyoxal Metabolism: 5, 5
- Valine, leucine and isoleucine degradation: 5, 3
- Fatty acid activation: 5, 5
- NAD Metabolism: 5, 2
- Amino Acid Metabolism: 4, 5
- Sulfur metabolism: 4, 2
- Central Metabolism: 4, 6
- Glutamate metabolism: 4, 5
- Fatty Acid Degradation: 3, 8
- Riboflavin metabolism: 3, 3
- Propanoate metabolism: 3, 2
- Lysine biosynthesis: 3, 2
- Nucleotide Metabolism: 3, 3
- Membrane bioenergetics: 3, 1
- Fructose and mannose metabolism: 3, 1
- Galactose metabolism: 3, 0
- Putative Transporters: 3, 1
- Glyoxylate Metabolism: 3, 2
- Glycine, serine, alanine, and threonine metabolism: 3, 2
- Nucleotides: 2, 3
- TCA cycle: 2, 3
- Glycerolipid metabolism: 2, 3
- 1 2 Propanediol Catabolism: 2, 2
- Alternate Carbon and Nitrogen source, Amines and Polyamines Metabolism: 2, 2
- Aromatic Compounds Degradation, Toluene Pathway: 2, 2
- Energy Metabolism: 2, 2
- Pyrimidine metabolism: 2, 1
- Folate biosynthesis: 2, 1
- Phosphate and sulfur: 2, 0
- Photosynthesis: 2, 1
- Glutathione metabolism: 2, 1
- Biomass and maintenance functions: 2, 2
- Gluconeogenesis: 2, 1
- Respiration: 2, 2
- Nucleotides and nucleic acids: 2, 3
- Xylan Metabolism: 2, 1
- Benzoate degradation: 1, 3
- Urea cycle and metabolism of amino groups: 1, 1
- Aminosugars metabolism: 1, 0
- Coenzymes and prosthetic groups: 1, 1
- Purine metabolism (De novo): 1, 2
- IMP Biosynthesis: 1, 2
- Stickland Reaction: 1, 1
- Redox Metabolism: 1, 2
- Glycine, serine and threonine metabolism: 1, 1
- Cellulose Metabolism: 1, 1
- Other Amino Acid Metabolism: 1, 2
- Purine metabolism: 1, 0
- UTP/CTP de novo Synthesis: 1, 1
- Tetrahydrobiopterin: 1, 0
- Methane metabolism: 1, 2
- Wood Ljungadhl Pathway: 1, 2
- Glyoxylate and dicarboxylate metabolism: 1, 2
- Laminarine Metabolism: 1, 1
- Polyprenyl Metabolism: 1, 1
- Inositol phosphate metabolism: 1, 0
- Inositol Metabolism: 1, 1
- Other: 1, 0
- Aromatic Acid Breakdown: 1, 0
- Homogentisate Pathway: 1, 1
- Vitamin B6 metabolism: 1, 1
- Secondary transporters: 1, 1
- Cofactor Metabolism: 1, 1
- Glycogen and sucrose metabolism: 1, 1
- Oxidoreduction of electron transfer metabolites: 1, 1
- FUM transport: 1, 0
- Cofactor and Prosthetic Group Metabolism: 1, 4
- Thiamine metabolism: 1, 0
- Aminosugar metabolism: 1, 1

Biomass reaction Biomass reaction: 0.000215957 10-Formyltetrahydrofolate + 0.497466 L-Alanine + 0.000215957 S-Adenosyl-L-methionine + 0.286451 L-Arginine + 0.233442 L-Asparagine + 0.233442 L-Aspartate + 52.4155 ATP + 0.00504062 Calcium + 0.00504062 Chloride + 0.000557809 Coenzyme A + 9.68419e-05 Co2+ + 0.129292 CTP + 0.000686609 Cu2+ + 0.0886878 L-Cysteine + 0.0253397 DATP + 0.0261638 DCTP + 0.0261638 DGTP + 0.0253397 DTTP + 0.000215957 Flavin adenine dinucleotide oxidized + 0.00650293 Fe2+ + 0.00756142 Fe3+ + 0.254849 L-Glutamine + 0.254849 L-Glutamate + 0.59329 Glycine + 0.208303 GTP + 47.0666 H2O + 0.0917461 L-Histidine + 0.281354 L-Isoleucine + 0.189029 Potassium + 0.436303 L-Leucine + 0.332324 L-Lysine + 0.148832 L-Methionine + 0.00840103 Magnesium + 0.000215957 5,10-Methylenetetrahydrofolate + 0.000669178 Mn2+ + 9.68419e-05 Menaquinol 8 + 0.00177318 Nicotinamide adenine dinucleotide + 0.000432883 Nicotinamide adenine dinucleotide phosphate + 0.179414 L-Phenylalanine + 0.214074 L-Proline + 0.000215957 Pyridoxal 5'-phosphate + 0.000215957 Riboflavin + 0.208977 L-Serine + 0.004201 Sulfate + 0.000215957 5,6,7,8-Tetrahydrofolate + 0.000215957 Thiamine diphosphate + 0.245675 L-Threonine + 0.0550478 L-Tryptophan + 0.133541 L-Tyrosine + 0.0968419 Undecaprenyl-diphospho-N-acetylmuramoyl-(N-acetylglucosamine)-L-ala-D-glu-meso-2,6-diaminopimeloyl-D-ala-D-ala + 0.139553 UTP + 0.409798 L-Valine + 0.000330231 Zinc => 52.2462 ADP + 52.2462 H+ + 52.242 Phosphate + 0.749462 Diphosphate